EMBL GEMs Streptacidiphilus rugosus AM 16: Glycine, serine, alanine, and threonine metabolism
Organism: Streptacidiphilus rugosus AM 16
3 reactions and 4 genes.
The model file names no subsystems; reactions are grouped by the subsystem or pathway that their identifiers have in BiGG, VMH, KEGG or MetaCyc, so a group may be only a fragment of its pathway.

reaction | equation | compartment | EC | gene rule | PMID
HSDx | L-Homoserine + NAD+ ⇌ L-Aspartate 4-semialdehyde + H+ + NADH | cytosol | 1.1.1.3 | WP_037607761.1 | -
THRA2i: L-allo-Threonine Aldolase | L-Allo-threonine → Acetaldehyde + Glycine | cytosol | 4.1.2.5 | WP_037602180.1 or WP_037604599.1 or WP_084714730.1 | -
THRAi: Threonine aldolase | L-Threonine → Acetaldehyde + Glycine | cytosol | 4.1.2.5 | WP_037602180.1 or WP_037604599.1 or WP_084714730.1 | -

Genes: WP_037607761.1, WP_037602180.1, WP_037604599.1, WP_084714730.1